# Protein modification > phosphorylation > protein serine/threonine phosphatase superfamily > PPP Fe-Zn-dependent phosphatase families > PP4-class phosphatase complex > regulatory component PP4R3

Organism: Lotus japonicus
Source: MapMan bin assignment (PLAZA 5.0)

Genes assigned to this bin (2):
- Lj6g0011835
- Lj4g0024803

Identifier: 18.4.25.1.3.3
Parent bin: Protein modification > phosphorylation > protein serine/threonine phosphatase superfamily > PPP Fe-Zn-dependent phosphatase families > PP4-class phosphatase complex
